Glycolysis in Sphingomonas changbaiensis NBRC 104936

Class: Carbohydrate degradation. Proteins placed by automatic annotation (unreviewed entries).

Sub-pathway: D-glyceraldehyde 3-phosphate and glycerone phosphate from D-glucose
Step 2 of 4: glucose-6-phosphate isomerase (EC 5.3.1.9). Genes: pgi (SCH01S_21_00170, A0A0E9MNX5)
  alpha-D-glucose 6-phosphate = beta-D-fructose 6-phosphate [RHEA:11816]

Sub-pathway: D-glyceraldehyde 3-phosphate from glycerone phosphate
Step 1 of 1: triose-phosphate isomerase (EC 5.3.1.1). Genes: tpiA (SCH01S_10_00310, A0A0E9MLC6)
  D-glyceraldehyde 3-phosphate = dihydroxyacetone phosphate [RHEA:18585]

Sub-pathway: pyruvate from D-glyceraldehyde 3-phosphate
Step 2 of 5: phosphoglycerate kinase (EC 2.7.2.3). Genes: pgk (SCH01S_23_00140, A0A0E9MN66)
  (2R)-3-phosphoglycerate + ATP = (2R)-3-phospho-glyceroyl phosphate + ADP [RHEA:14801]
Step 3 of 5: phosphoglycerate mutase (2,3-diphosphoglycerate-dependent) (EC 5.4.2.11); phosphoglycerate mutase (2,3-diphosphoglycerate-independent) (EC 5.4.2.12). Genes: gpmA (SCH01S_50_00240, A0A0E9MSA1)
  (2R)-2-phosphoglycerate = (2R)-3-phosphoglycerate [RHEA:15901]
Step 4 of 5: phosphopyruvate hydratase (EC 4.2.1.11). Genes: eno (SCH01S_16_01520, A0A0E9MM98)
  (2R)-2-phosphoglycerate = phosphoenolpyruvate + H2O [RHEA:10164]
Step 5 of 5: pyruvate kinase (EC 2.7.1.40). Genes: pyk (SCH01S_42_00390, A0A0E9MRE7)
  pyruvate + ATP = phosphoenolpyruvate + ADP + H(+) [RHEA:18157]

Not placed at a step:
Other members. Genes: SCH01S_23_00130 (A0A0E9MN95)
